Regulon: Lus10034999.g targets
Species: Linum usitatissimum
Database: PlantRegMap
Method: promoter motif matches that lie in conserved elements or pass the FunTFBS conservation filter

Targets with a functional binding site (FunTFBS) (10):
Lus10004405.g, Lus10005478.g, Lus10010266.g, Lus10012504.g, Lus10021909.g, Lus10022199.g, Lus10026373.g, Lus10029169.g, Lus10031787.g, Lus10042284.g
